# Solute transport > carrier-mediated transport > BART superfamily > BASS family

Organism: Panicum hallii
Source: MapMan bin assignment (PLAZA 5.0)

Solute transport > carrier-mediated transport > BART superfamily > BASS family > 2-keto acid transporter (BAT) (5):
- Pahal.3G044300
- Pahal.9G185400
- Pahal.2G335700
- Pahal.1G197800
- Pahal.5G227700

Solute transport > carrier-mediated transport > BART superfamily > BASS family > small solute transporter (BASS) (1):
- Pahal.1G253800

Identifier: 24.2.5.1
Parent bin: Solute transport > carrier-mediated transport > BART superfamily
Child terms with annotated genes: Solute transport > carrier-mediated transport > BART superfamily > BASS family > 2-keto acid transporter (BAT) (5); Solute transport > carrier-mediated transport > BART superfamily > BASS family > small solute transporter (BASS) (1)
